Tetrahydrofolate interconversion in Ruania alkalisoli

Class: One-carbon metabolism. Proteins placed by automatic annotation (unreviewed entries).

Member: glycine hydroxymethyltransferase (EC 2.1.2.1). Genes: glyA (IM660_05450, A0A7M1SYK8)
  (6R)-5,10-methylene-5,6,7,8-tetrahydrofolate + glycine + H2O = (6S)-5,6,7,8-tetrahydrofolate + L-serine [RHEA:15481]
Member: methylenetetrahydrofolate reductase (NADH) (EC 1.5.1.54); methylenetetrahydrofolate reductase [NAD(P)H] (EC 1.5.1.20). Genes: IM660_02805 (A0A7M1SUU1), IM660_01750 (A0A7M1SVS1)
  (6S)-5-methyl-5,6,7,8-tetrahydrofolate + NAD(+) = (6R)-5,10-methylene-5,6,7,8-tetrahydrofolate + NADH + H(+) [RHEA:19821]
Member: methenyltetrahydrofolate cyclohydrolase (EC 3.5.4.9); methylenetetrahydrofolate dehydrogenase (NADP(+)) (EC 1.5.1.5). Genes: folD (IM660_05455, A0A7M1SYM8)
  (6R)-5,10-methenyltetrahydrofolate + H2O = (6R)-10-formyltetrahydrofolate + H(+) [RHEA:23700]
  (6R)-5,10-methylene-5,6,7,8-tetrahydrofolate + NADP(+) = (6R)-5,10-methenyltetrahydrofolate + NADPH [RHEA:22812]
